A KEGG organism pathway
Organism: Macrococcus brunensis (Prokaryotes > Bacteria > Bacilli > Macrococcus)
Derived from the reference map by orthology, which does not show that the pathway is active here.

Interactions and regulation (reference wiring, genes placed by orthology):
Key: -> activation, -| inhibition, => induced expression, =| repressed expression, --- binding, -+- dissociation, ..> indirect effect, -/- lost interaction, ... state change.
Orthophosphate is linked to MGG13_07825 [phoR] (relation type not given)
MGG13_07825 [phoR] -> MGG13_07830 [phoB1] (phosphorylation)
MGG13_09060 [vraS] -> MGG13_09055 [vraR] (phosphorylation)
Oxygen is linked to MGG13_06560 [resE] (relation type not given)
MGG13_06560 [resE] -> MGG13_06565 [resD] (phosphorylation)
MGG13_06565 [resD] => MGG13_04415 [COX15]
walK -> yycF (phosphorylation)
Oxygen is linked to MGG13_00815 [nreB] (relation type not given)
MGG13_00815 [nreB] -> nreC (phosphorylation)
nreC => MGG13_00830 [narT]; MGG13_00810 [nreA]; MGG13_00815 [nreB]; nreC; MGG13_00790 [narG]; narH; narJ; narI
MGG13_06175 [arlS] -> MGG13_06180 [arlR] (phosphorylation)
MGG13_03940 [kinD] -> MGG13_06700 [spo0A] (phosphorylation)
MGG13_00580 [lytS] -> MGG13_00585 [lytT] (phosphorylation)
MGG13_00585 [lytT] => lrgA; lrgB
MGG13_01450 [agrC] -> MGG13_01455 [agrA] (phosphorylation)

Genes:
MGG13_07825: ATP-binding protein [K07636; EC 2.7.13.3]
MGG13_07830: response regulator transcription factor [K07658]
MGG13_06900: phosphate ABC transporter substrate-binding protein PstS family protein [K02040]
MGG13_03930: trypsin-like peptidase domain-containing protein [K04771; EC 3.4.21.107]
MGG13_06560: ATP-binding protein [K07651; EC 2.7.13.3]
MGG13_06565: response regulator transcription factor [K07775]
MGG13_04415: heme A synthase [K02259; EC 1.17.99.9]
walK (MGG13_00115): cell wall metabolism sensor histidine kinase WalK [K07652; EC 2.7.13.3]
yycF (MGG13_00110): response regulator YycF [K07668]
dnaA (MGG13_00005): chromosomal replication initiator protein DnaA [K02313]
mprF (MGG13_04485): bifunctional lysylphosphatidylglycerol flippase/synthetase MprF [K14205; EC 2.3.2.3]
MGG13_09210: M15 family metallopeptidase [K07260; EC 3.4.17.14]
MGG13_06175: HAMP domain-containing histidine kinase [K18940; EC 2.7.13.3]
MGG13_06180: response regulator transcription factor [K18941]
MGG13_03640: kinase [K06347]
MGG13_03940: ATP-binding protein [K13532; EC 2.7.13.3]
MGG13_06700: response regulator [K07699]
MGG13_00580: sensor histidine kinase [K07704; EC 2.7.13.3]
MGG13_00585: LytTR family transcriptional regulator DNA-binding domain-containing protein [K07705]
lrgA (MGG13_00590): antiholin-like murein hydrolase modulator LrgA [K05338]
lrgB (MGG13_00595): antiholin-like protein LrgB [K05339]
MGG13_01440: accessory gene regulator B family protein [K07813]
MGG13_01450: GHKL domain-containing protein [K07706; EC 2.7.13.3]
MGG13_01455: LytTR family DNA-binding domain-containing protein [K07707]
MGG13_00790: nitrate reductase subunit alpha [K00370; EC 1.7.5.1, 1.7.99.-]
narH (MGG13_00795): nitrate reductase subunit beta [K00371; EC 1.7.5.1, 1.7.99.-]
narI (MGG13_00805): respiratory nitrate reductase subunit gamma [K00374; EC 1.7.5.1, 1.7.99.-]
narJ (MGG13_00800): nitrate reductase molybdenum cofactor assembly chaperone [K00373]
MGG13_02095: histidine kinase [K07778; EC 2.7.13.3]
MGG13_00880: fatty acid desaturase [K10255; EC 1.14.19.23, 1.14.19.45]
MGG13_09060: sensor histidine kinase [K07681; EC 2.7.13.3]
MGG13_09055: response regulator transcription factor [K07694]
MGG13_00815: sensor histidine kinase [K07683; EC 2.7.13.3]
nreC (MGG13_00820): nitrate respiration regulation response regulator NreC [K07696]
MGG13_00810: GAF domain-containing protein [K10851]
MGG13_00830: NarK/NasA family nitrate transporter [K10850]
glnA (MGG13_05485): type I glutamate--ammonia ligase [K01915; EC 6.3.1.2]
MGG13_04265: cytochrome ubiquinol oxidase subunit I [K00425; EC 7.1.1.7]
MGG13_04270: cytochrome d ubiquinol oxidase subunit II [K00426; EC 7.1.1.7]
wecB (MGG13_09945): UDP-N-acetylglucosamine 2-epimerase (non-hydrolyzing) [K01791; EC 5.1.3.14]
MGG13_03990: nucleotide sugar dehydrogenase [K02472; EC 1.1.1.336]

This pathway is Two-component system - Macrococcus brunensis.
KEGG pathway mbru02020
Class: Environmental Information Processing > Signal transduction
